Organism: Gaeumannomyces tritici R3-111a-1. Proteins placed by automatic annotation (unreviewed entries).

Other members. Genes: 20343538 (J3NP74)

Pathway: N-glycan degradation (glycan metabolism) in Gaeumannomyces tritici R3-111a-1.
